Adenosylcobalamin biosynthesis in Desulfosporosinus lacus DSM 15449

Class: Cofactor biosynthesis. Proteins placed by automatic annotation (unreviewed entries).

Sub-pathway: cob(II)yrinate a,c-diamide from sirohydrochlorin (anaerobic route)
Step 6 of 10: cobalt-precorrin-5B (C(1))-methyltransferase (EC 2.1.1.195). Genes: cbiD (SAMN02746098_02631, A0A1M5YQZ4)
  Co-precorrin-5B + S-adenosyl-L-methionine = Co-precorrin-6A + S-adenosyl-L-homocysteine [RHEA:26285]
Step 10 of 10: cobyrinate a,c-diamide synthase (glutamine-hydrolyzing) (EC 6.3.5.11). Genes: cbiA (SAMN02746098_01552, A0A1M5WC59), cbiA (SAMN02746098_02643, A0A1M5YQ75)
  cob(II)yrinate + 2 L-glutamine + 2 ATP + 2 H2O = cob(II)yrinate a,c diamide + 2 L-glutamate + 2 ADP + 2 phosphate + 2 H(+) [RHEA:26289]

Sub-pathway: adenosylcobalamin from cob(II)yrinate a,c-diamide
Step 5 of 7: adenosylcobinamide-phosphate guanylyltransferase (EC 2.7.7.62); adenosylcobinamide kinase (EC 2.7.1.156). Genes: SAMN02746098_04684 (A0A1M6E6V6)
  adenosylcob(III)inamide phosphate + GTP + H(+) = adenosylcob(III)inamide-GDP + diphosphate [RHEA:22712]
  adenosylcob(III)inamide + GTP = adenosylcob(III)inamide phosphate + GDP + H(+) [RHEA:15765]
  adenosylcob(III)inamide + ATP = adenosylcob(III)inamide phosphate + ADP + H(+) [RHEA:15769]
Step 7 of 7: adenosylcobinamide-GDP ribazoletransferase (EC 2.7.8.26). Genes: cobS (SAMN02746098_04683, A0A1M6E6U4)
  alpha-ribazole + adenosylcob(III)inamide-GDP = adenosylcob(III)alamin + GMP + H(+) [RHEA:16049]
  alpha-ribazole 5'-phosphate + adenosylcob(III)inamide-GDP = adenosylcob(III)alamin 5'-phosphate + GMP + H(+) [RHEA:23560]

Not placed at a step:
Other members. Genes: SAMN02746098_02633 (A0A1M5YPM0), SAMN02746098_02637 (A0A1M5YPT7), cobQ (SAMN02746098_02641, A0A1M5YPT8), SAMN02746098_02638 (A0A1M5YPU9), SAMN02746098_02634 (A0A1M5YQ36), SAMN02746098_02635 (A0A1M5YQ52), cobD (SAMN02746098_02642, A0A1M5YQ69), SAMN02746098_02640 (A0A1M5YQ84), SAMN02746098_04284 (A0A1M6C4W2), cbiN (SAMN02746098_04281, A0A1M6C553), cbiM (SAMN02746098_04280, A0A1M6C578)
